Organism: Vibrio sinensis. Proteins placed by automatic annotation (unreviewed entries).

Member: aconitate hydratase (EC 4.2.1.3); 2-methylisocitrate dehydratase (EC 4.2.1.99). Genes: acnB (DZ860_04985, A0A3A6QPZ0)
  citrate = D-threo-isocitrate [RHEA:10336]
  (2S,3R)-3-hydroxybutane-1,2,3-tricarboxylate = 2-methyl-cis-aconitate + H2O [RHEA:17941]
Member: methylisocitrate lyase (EC 4.1.3.30). Genes: prpB (DZ860_06810, A0A3A6QVE0)
  (2S,3R)-3-hydroxybutane-1,2,3-tricarboxylate = pyruvate + succinate [RHEA:16809]

Pathway: propanoate degradation (organic acid metabolism) in Vibrio sinensis.
